Pathway: Folate transport and metabolism - Lysinibacillus louembei
KEGG pathway llb04981
Organism: Lysinibacillus louembei (Prokaryotes > Bacteria > Bacilli > Lysinibacillus)
Projected from a reference pathway through KEGG orthologs, so not all of it need apply to this organism.
Class: Organismal Systems > Digestive system

Genes:
R6U77_16500: 5-formyltetrahydrofolate cyclo-ligase [K01934; EC 6.3.3.2]
R6U77_15445: dihydrofolate reductase [K00287; EC 1.5.1.3]
glyA (R6U77_02140): serine hydroxymethyltransferase [K00600; EC 2.1.2.1]
R6U77_15485: thymidylate synthase [K00560; EC 2.1.1.45]
metH (R6U77_07975): methionine synthase [K00548; EC 2.1.1.13]
